One subsystem of Chlorella Ohadii GEM (fayazsoleymani/c_ohadii_GEM), a genome-scale metabolic model of Chlorella ohadii: 3 reactions and 2 genes.
The model file names no subsystems; reactions are grouped by the subsystem or pathway that their identifiers have in BiGG, VMH, KEGG or MetaCyc, so a group may be only a fragment of its pathway.

- 2 (2E,6E)-farnesyl diphosphate [endoplasmicReticulum] + 1.3188e-05 prot_KAI7840509.1 [0] → presqualene diphosphate [endoplasmicReticulum] + diphosphate [endoplasmicReticulum]. farnesyl-diphosphate:farnesyl-diphosphate farnesyltransferase;squalene synthase;presqualene diphosphate synthase (EC 2.5.1.103), encoded by KAI7843282.1. KEGG R00702.
- presqualene diphosphate [endoplasmicReticulum] + H+ [endoplasmicReticulum] + NADH-P-OR-NOP [endoplasmicReticulum] + 4.05096e-05 prot_KAI7839863.1 [0] → squalene [endoplasmicReticulum] + diphosphate [endoplasmicReticulum] + NAD-P-OR-NOP [endoplasmicReticulum]. presqualene diphosphate:farnesyl-diphosphate farnesyltransferase, encoded by KAI7843282.1. KEGG R02872.
- squalene [endoplasmicReticulum] + oxygen [endoplasmicReticulum] + Red-NADPH-Hemoprotein-Reductases [endoplasmicReticulum] + 3.69664e-05 prot_KAI7845688.1 [0] → (3S)-2,3-epoxy-2,3-dihydrosqualene [endoplasmicReticulum] + H2O [endoplasmicReticulum] + Ox-NADPH-Hemoprotein-Reductases [endoplasmicReticulum]. squalene,NADPH:oxygen oxidoreductase (2,3-epoxidizing);squalene epoxidase;squalene monooxygenase;squalene,hydrogen-donor:oxygen oxidoreductase (2,3-epoxidizing) (EC 1.14.14.17), encoded by KAI7841041.1. KEGG R02874.

Subsystem: epoxysqualene biosynthesis